AGORA2 Bradyrhizobium japonicum E109: Alanine and aspartate metabolism
Organism: Bradyrhizobium japonicum E109
11 reactions and 24 genes.

1. Alanine dehydrogenase (EC 1.4.1.1)
   L-alanine + H2O + NAD+ <=> H+ + NADH + Ammonium + Pyruvate  (cytosol)
   Genes: Bradyrhizobium_japonicum_E109__.RAST.CDS.6858 or Bradyrhizobium_japonicum_E109__.RAST.CDS.8443
   MetaNetX MNXR81648

2. ala-L[c]:3-oxopropanoate aminotransferase, EC 2.6.1.18
   2-methyl-3-oxopropanoate + L-alanine <=> (S)-3-aminoisobutyric acid + Pyruvate  (cytosol)
   Genes: Bradyrhizobium_japonicum_E109__.RAST.CDS.7970
   MetaNetX MNXR6030

3. Alanine Racemase, EC 5.1.1.1
   L-alanine <=> D-alanine  (cytosol)
   Genes: Bradyrhizobium_japonicum_E109__.RAST.CDS.6006
   Rhea 20252; KEGG R00401; MetaNetX MNXR95693

4. D-alanine--D-alanine ligase (EC 6.3.2.4)
   2 D-alanine + ATP => ADP + D-Alanyl-D-alanine + H+ + phosphate  (cytosol)
   MetaNetX MNXR614

5. D-Amino acid dehydrogenase, EC 1.4.99.1
   D-alanine + FAD + H2O => FADH2 + Ammonium + Pyruvate  (cytosol)
   Genes: Bradyrhizobium_japonicum_E109__.RAST.CDS.5761 or Bradyrhizobium_japonicum_E109__.RAST.CDS.2812 or Bradyrhizobium_japonicum_E109__.RAST.CDS.2696 or Bradyrhizobium_japonicum_E109__.RAST.CDS.4347 or Bradyrhizobium_japonicum_E109__.RAST.CDS.7969
   MetaNetX MNXR82105

6. Argininosuccinate Lyase, EC 4.3.2.1
   N(omega)-(L-Arginino)succinate <=> L-arginine + Fumarate  (cytosol)
   Genes: Bradyrhizobium_japonicum_E109__.RAST.CDS.1553
   Rhea 24023; KEGG R01086; MetaNetX MNXR95948

7. Argininosuccinate Synthase, EC 6.3.4.5
   L-aspartate + ATP + L-citrulline => AMP + N(omega)-(L-Arginino)succinate + H+ + Diphosphate  (cytosol)
   Genes: Bradyrhizobium_japonicum_E109__.RAST.CDS.515
   Rhea 10935; KEGG R01954; MetaNetX MNXR95949

8. Asparagine Synthase (Glutamine-Hydrolysing), EC 6.3.5.4
   L-aspartate + ATP + L-glutamine + H2O => AMP + L-asparagine + L-glutamate + H+ + Diphosphate  (cytosol)
   Genes: Bradyrhizobium_japonicum_E109__.RAST.CDS.6615 or Bradyrhizobium_japonicum_E109__.RAST.CDS.6626 or Bradyrhizobium_japonicum_E109__.RAST.CDS.3867
   Rhea 12231; KEGG R00578; MetaNetX MNXR96059

9. L-Asparagine Amidohydrolase / Cyanoamino Acid Metabolism / Nitrogen Metabolism Ec:3.5.1.1 Ec:3.5.1.38
   L-asparagine + H2O => L-aspartate + Ammonium  (cytosol)
   Genes: Bradyrhizobium_japonicum_E109__.RAST.CDS.4984
   MetaNetX MNXR81754

10. L-aspartase, EC 4.3.1.1
   L-aspartate => Fumarate + Ammonium  (cytosol)
   Genes: Bradyrhizobium_japonicum_E109__.RAST.CDS.1440 or Bradyrhizobium_japonicum_E109__.RAST.CDS.2427
   Rhea 16604; KEGG R00490; MetaNetX MNXR96099

11. Aspartate Transaminase, EC 2.6.1.1
   2-Oxoglutarate + L-aspartate <=> L-glutamate + Oxaloacetate  (cytosol)
   Genes: Bradyrhizobium_japonicum_E109__.RAST.CDS.6390 or Bradyrhizobium_japonicum_E109__.RAST.CDS.2694 or Bradyrhizobium_japonicum_E109__.RAST.CDS.6332 or Bradyrhizobium_japonicum_E109__.RAST.CDS.1963 or Bradyrhizobium_japonicum_E109__.RAST.CDS.3114 or Bradyrhizobium_japonicum_E109__.RAST.CDS.8065 or Bradyrhizobium_japonicum_E109__.RAST.CDS.5699
   Rhea 21827; KEGG R00355; MetaNetX MNXR96079